DTDP-L-rhamnose biosynthesis in Kingella potus

Class: Carbohydrate biosynthesis. Proteins placed by automatic annotation (unreviewed entries).

Member: dTDP-4-dehydrorhamnose 3,5-epimerase (EC 5.1.3.13). Genes: rmlC (NCTC13336_00940, A0A377R125)
  dTDP-4-dehydro-6-deoxy-alpha-D-glucose = dTDP-4-dehydro-beta-L-rhamnose [RHEA:16969]
Member: dTDP-4-dehydrorhamnose reductase (EC 1.1.1.133). Genes: rfbD (NCTC13336_00516, A0A377QY53), rmlD (NCTC13336_00967, A0A377R0X6)
  dTDP-beta-L-rhamnose + NADP(+) = dTDP-4-dehydro-beta-L-rhamnose + NADPH + H(+) [RHEA:21796]
